A pathway in Danio rerio.

Interactions (the order is not curated; it follows the arrows of the diagram):
1. Long Chain Fatty Acid leads to Long chain Acyl-CoA (catalysed by (acsl4b, LO018363.1, acsf2, acsl3b))
2. Long chain Acyl-CoA leads to Long chain acyl-carnitine (catalysed by cpt1ab)
3. Long chain acyl-carnitine leads to Long chain acyl-carnitine (catalysed by slc25a20; dashed line)
4. Long chain acyl-carnitine leads to Long chain Acyl-CoA (catalysed by cpt2)
5. Long chain Acyl-CoA leads to 2,4 Dienoyl-CoA (catalysed by (acads, acadl, acadm, acadvl))
6. Long chain Acyl-CoA leads to trans-D2-Enoyl-CoA (catalysed by (acads, acadl, acadm, acadvl))
7. 2,4 Dienoyl-CoA leads to cis-D3-Enoyl-CoA (catalysed by pecr)
8. cis-D3-Enoyl-CoA leads to trans-D2-Enoyl-CoA (catalysed by eci1)
9. trans-D2-Enoyl-CoA leads to 3-L-Hydroxyacyl-CoA (catalysed by ehhadh)
10. 3-L-Hydroxyacyl-CoA leads to 3-Ketoacyl-CoA (catalysed by (hadhab, hadh))
11. 3-Ketoacyl-CoA leads to Acyl-CoA (n-2) + Acetyl-CoA (catalysed by scp2b)
12. Acyl-CoA (n-2) leads to Long chain Acyl-CoA

Genes and proteins (17): acsl4b, scp2b, cpt2, ehhadh, LO018363.1, eci1, acads, hadhab, cpt1ab, acsf2, acsl3b, acadl, acadm, acadvl, hadh, slc25a20, pecr

Metabolites: Long chain Acyl-CoA (CHEBI:83139), 3-Ketoacyl-CoA (CHEBI:57347), cis-D3-Enoyl-CoA, Long chain Acyl-CoA, Long chain acyl-carnitine, Acetyl-CoA (CAS 72-89-9), 3-L-Hydroxyacyl-CoA, Long Chain Fatty Acid (CHEBI:15904), trans-D2-Enoyl-CoA (CHEBI:10723), Acyl-CoA (n-2) (CHEBI:17984), 2,4 Dienoyl-CoA

This is the pathway: Mitochondrial long chain fatty acid beta-oxidation
Danio rerio pathway, WikiPathways WP368
This pathway was inferred from Homo sapiens pathway WP368.gpml (WP368_r142035) with a 100.0% conversion rate.
Classified as: fatty acid beta degradation pathway; classic metabolic pathway

Pathway describing the mitochondrial long chain fatty acid beta-oxidation.

Proteins on this pathway have targeted assays available via the CPTAC Assay Portal.

Diagram labels: cytosol; mitochondrial matrix; Acyl-CoA dehydrogenases:; unsaturated; saturated
Notes on components:
- hadhab: similiar to: ECHA RAT